# Dioxin degradation - Williamsia herbipolensis
KEGG pathway whr00621
Organism: Williamsia herbipolensis (Prokaryotes > Bacteria > Actinomycetota > Williamsia)
Genes are placed on KEGG's reference pathway by orthology. The organism may not use every step.
Class: Metabolism > Xenobiotics biodegradation and metabolism

Dioxins and dioxin-like compounds, including PCDDs, PCDFs and PCBs, are persistent organic pollutants (POPs) that are resistant to environmental degradation. However, POPs can be degraded by certain microorganisms with acquisition of a novel set of enzymes, such as biphenyl degradation by Paraburkholderia xenovorans LB400 involving four novel enzymes encoded in operon-like structures. DDT, another POP, and carbazol are also known to be degraded in similar pathways.

Reactions
  2-Hydroxy-2,4-pentadienoate => 4-Hydroxy-2-oxopentanoate. 2-Hydroxy-2,4-pentadienoate + H2O <=> 4-Hydroxy-2-oxopentanoate (R02601, EC 4.2.1.80). Catalysed by 2-keto-4-pentenoate hydratase: OG579_17600.
  4-Hydroxy-2-oxopentanoate => Pyruvate + Acetaldehyde. Acetaldehyde + Pyruvate <=> 4-Hydroxy-2-oxopentanoate (R00750, EC 4.1.3.39). Catalysed by 4-hydroxy 2-oxovalerate aldolase: dmpG (OG579_17610).
  Acetaldehyde => Acetyl-CoA. Acetaldehyde + CoA + NAD+ <=> Acetyl-CoA + NADH + H+ (R00228, EC 1.2.1.10). Catalysed by acetaldehyde dehydrogenase: OG579_17605.
  2-Hydroxymuconate <=> gamma-Oxalocrotonate (R03966, EC 5.3.2.6). Catalysed by 4-oxalocrotonate tautomerase: OG579_03985.
